Glycogen biosynthesis in Glaesserella australis

Class: Glycan biosynthesis. Proteins placed by automatic annotation (unreviewed entries).

Member: glucose-1-phosphate adenylyltransferase (EC 2.7.7.27). Genes: glgC (C5N92_04545, A0A328C1Y0)
  alpha-D-glucose 1-phosphate + ATP + H(+) = ADP-alpha-D-glucose + diphosphate [RHEA:12120]
Member: starch synthase (EC 2.4.1.21). Genes: glgA (C5N92_04550, A0A328BZN5)
  [(1->4)-alpha-D-glucosyl](n) + ADP-alpha-D-glucose = [(1->4)-alpha-D-glucosyl](n+1) + ADP + H(+) [RHEA:18189]
Other members. Genes: glgB (C5N92_04535, A0A328BXI5)
